Pantothenate and CoA biosynthesis in Schizophyllum commune (strain H4-8 / FGSC 9210)
Subsystem of Path2Models BMID000000140610, a genome-scale metabolic model of Schizophyllum commune (strain H4-8 / FGSC 9210). It holds 17 reactions and 19 genes.
The model assigns no subsystems; reactions are grouped by the KEGG pathway of their KEGG reaction, so a group may be only a fragment of its pathway. Arrows are two-way because the pipeline did not curate directions.

1. pyruvate:pyruvate acetaldehydetransferase (decarboxylating), EC 2.2.1.6, 4.1.3.18
   H(+) + 2 pyruvate <=> CO(2) + 2-acetyllactate  (intracellular)
   Genes: SCHCODRAFT_02608404 or SCHCODRAFT_02511095
   KEGG R00006, R00226

2. 2,3-Dihydroxy-3-methylbutanoate:NADP+ oxidoreductase (isomerizing), EC 1.1.1.86
   H(+) + 2-acetyllactate + NADPH <=> NADP(+) + 2,3-dihydroxy-3-methylbutanoate  (intracellular)
   Genes: SCHCODRAFT_01189573
   KEGG R03051, R04439

3. 2,3-Dihydroxy-3-methylbutanoate hydro-lyase, EC 4.2.1.9
   2,3-dihydroxy-3-methylbutanoate <=> H2O + 3-methyl-2-oxobutanoate  (intracellular)
   Genes: SCHCODRAFT_01092260
   KEGG R01209, R04441

4. L-Valine:2-oxoglutarate aminotransferase, EC 2.6.1.42, 2.6.1.6
   3-methyl-2-oxobutanoate + L-glutamate <=> L-valine zwitterion + 2-oxoglutarate  (intracellular)
   Genes: SCHCODRAFT_02612826
   KEGG R01214

5. 5,10-Methylenetetrahydrofolate:3-methyl-2-oxobutanoate hydroxymethyltransferase, EC 2.1.2.11
   (6R)-5,10-methylenetetrahydrofolate + H2O + 3-methyl-2-oxobutanoate <=> (6S)-5,6,7,8-tetrahydrofolate + 2-dehydropantoate  (intracellular)
   Genes: SCHCODRAFT_02630806
   KEGG R01226

6. (R)-Pantoate:NADP+ 2-oxidoreductase, EC 1.1.1.169
   H(+) + NADPH + 2-dehydropantoate <=> NADP(+) + (R)-pantoate  (intracellular)
   Genes: SCHCODRAFT_02610860 or SCHCODRAFT_02628441 or SCHCODRAFT_02575853
   KEGG R02472

7. (R)-Pantoate:beta-alanine ligase (AMP-forming), EC 6.3.2.1
   H(+) + diphosphate(3-) + AMP + (R)-pantothenate <=> beta-alanine zwitterion + ATP + (R)-pantoate  (intracellular)
   Genes: SCHCODRAFT_02686864
   KEGG R02473

8. L-aspartate 1-carboxy-lyase (beta-alanine-forming), EC 4.1.1.11, 4.1.1.15
   H(+) + L-aspartate(1-) <=> CO(2) + beta-alanine zwitterion  (intracellular)
   Genes: SCHCODRAFT_02636719 or SCHCODRAFT_02626039
   KEGG R00489

9. Pantothenate amidohydrolase, EC 3.5.1.22
   H2O + (R)-pantothenate <=> beta-alanine zwitterion + (R)-pantoate  (intracellular)
   Genes: SCHCODRAFT_02686864
   KEGG R02474

10. N-[(R)-4'-Phosphopantothenoyl]-L-cysteine carboxy-lyase, EC 4.1.1.36
   H(+) + N-[(R)-4-phosphonatopantothenoyl]-L-cysteinate <=> CO(2) + D-pantetheine 4'-phosphate  (intracellular)
   Genes: SCHCODRAFT_02685957 or SCHCODRAFT_02616873
   KEGG R03269

11. ATP:pantothenate 4'-phosphotransferase, EC 2.7.1.33, 2.7.1.34
   H(+) + D-pantetheine 4'-phosphate + ADP <=> pantetheine + ATP  (intracellular)
   Genes: SCHCODRAFT_02722664
   KEGG R02971

12. ATP:dephospho-CoA 3'-phosphotransferase, EC 2.7.1.24
   H(+) + CoA + ADP <=> ATP + 3'-dephospho-CoA(2-)  (intracellular)
   Genes: SCHCODRAFT_02608533
   KEGG R00130

13. CoA:apo-[acyl-carrier-protein] pantetheinephosphotransferase, EC 2.7.8.-, 2.7.8.7
   CoA + apo-[acyl-carrier protein] <=> adenosine 3',5'-bisphosphate + holo-[acyl-carrier protein]  (intracellular)
   Genes: SCHCODRAFT_01093854 or SCHCODRAFT_02497942
   KEGG R01625

14. ATP:pantothenate 4'-phosphotransferase, EC 2.7.1.33
   H(+) + N-[(R)-4-phosphonatopantothenoyl]-L-cysteinate + ADP <=> ATP + N-[(R)-pantothenoyl]-L-cysteinate  (intracellular)
   Genes: SCHCODRAFT_02722664
   KEGG R04391

15. (R)-4'-Phosphopantothenate:L-cysteine ligase, EC 6.3.2.5
   H(+) + diphosphate(3-) + AMP + N-[(R)-4-phosphonatopantothenoyl]-L-cysteinate <=> ATP + (R)-4'-phosphopantothenate + L-cysteine zwitterion  (intracellular)
   Genes: SCHCODRAFT_02641119
   KEGG R04230

16. (R)-4'-Phosphopantothenate:L-cysteine ligase, EC 6.3.2.5
   (R)-4'-phosphopantothenate + L-cysteine zwitterion + CTP(3-) <=> H(+) + diphosphate(3-) + CMP + N-[(R)-4-phosphonatopantothenoyl]-L-cysteinate  (intracellular)
   Genes: SCHCODRAFT_02641119
   KEGG R04231

17. ATP:pantothenate 4'-phosphotransferase, EC 2.7.1.33
   H(+) + (R)-4'-phosphopantothenate + ADP <=> ATP + (R)-pantothenate  (intracellular)
   Genes: SCHCODRAFT_02722664
   KEGG R03018

Genes: SCHCODRAFT_02612826, SCHCODRAFT_01092260, SCHCODRAFT_02608404, SCHCODRAFT_02511095, SCHCODRAFT_02686864, SCHCODRAFT_02636719, SCHCODRAFT_02626039, SCHCODRAFT_02608533, SCHCODRAFT_01093854, SCHCODRAFT_02497942, SCHCODRAFT_02722664, SCHCODRAFT_02685957, SCHCODRAFT_02616873, SCHCODRAFT_02641119, SCHCODRAFT_02610860, SCHCODRAFT_02628441, SCHCODRAFT_02575853, SCHCODRAFT_02630806, SCHCODRAFT_01189573